Organism: Chenopodium quinoa
Source: MapMan bin assignment (PLAZA 5.0)

Genes assigned to this bin (2):
- LOC110716744 (THO complex subunit 3)
- LOC110717045 (THO complex subunit 3-like)

MapMan bin: RNA processing > messenger ribonucleoparticle (mRNP) export > TREX/THO mRNP trafficking complex > THO subcomplex > component THOC3/Tex1
Identifier: 16.10.1.1.3
Parent bin: RNA processing > messenger ribonucleoparticle (mRNP) export > TREX/THO mRNP trafficking complex > THO subcomplex
